Thiamine diphosphate biosynthesis in Lepidothrix coronata

Class: Cofactor biosynthesis. Proteins placed by automatic annotation (unreviewed entries).

Sub-pathway: thiamine diphosphate from thiamine
Step 1 of 1. Genes: TPK1 (A0A6J0HVZ8)
  thiamine + UTP = thiamine diphosphate + UMP + H(+) [RHEA:79423]

Not placed at a step:
Other members. Genes: TPK1 (A0A6J0HXS3)
